# Purine metabolism - Ruficoccus sp. ZRK36
KEGG pathway rufi00230
Organism: Ruficoccus sp. ZRK36 (Prokaryotes > Bacteria > Verrucomicrobiota > Ruficoccus)
Genes are placed on KEGG's reference pathway by orthology. The organism may not use every step.
Only part of this genome's gene assignments is listed here.
Class: Metabolism > Nucleotide metabolism

## De novo purine biosynthesis, PRPP + glutamine => IMP (module M00048, complete in this genome)
1) 5-Phospho-alpha-D-ribose 1-diphosphate + L-Glutamine => 5-Phosphoribosylamine. Reaction R01072.
2) 5-Phosphoribosylamine => 5'-Phosphoribosylglycinamide. ATP + 5-Phosphoribosylamine + Glycine <=> ADP + Orthophosphate + 5'-Phosphoribosylglycinamide (R04144, EC 6.3.4.13). Catalysed by phosphoribosylamine---glycine ligase: purD (K0V07_09610).
3) 5'-Phosphoribosylglycinamide => 5'-Phosphoribosyl-N-formylglycinamide. 10-Formyltetrahydrofolate + 5'-Phosphoribosylglycinamide <=> Tetrahydrofolate + 5'-Phosphoribosyl-N-formylglycinamide (R04325, EC 2.1.2.2). Catalysed by phosphoribosylglycinamide formyltransferase 1: purN (K0V07_04875).
4) 5'-Phosphoribosyl-N-formylglycinamide => 2-(Formamido)-N1-(5'-phosphoribosyl)acetamidine. ATP + 5'-Phosphoribosyl-N-formylglycinamide + L-Glutamine + H2O <=> ADP + Orthophosphate + 2-(Formamido)-N1-(5'-phosphoribosyl)acetamidine + L-Glutamate (R04463, EC 6.3.5.3). Catalysed by phosphoribosylformylglycinamidine synthase subunit PurS: purS (K0V07_02250); phosphoribosylformylglycinamidine synthase subunit PurQ / glutaminase: purQ (K0V07_15510); phosphoribosylformylglycinamidine synthase subunit PurL: purL (K0V07_15520).
5) 2-(Formamido)-N1-(5'-phosphoribosyl)acetamidine => Aminoimidazole ribotide. Reaction R04208.
6) Aminoimidazole ribotide => 5-Carboxyamino-1-(5-phospho-D-ribosyl)imidazole. Reaction R07404.
7) 5-Carboxyamino-1-(5-phospho-D-ribosyl)imidazole <=> 1-(5-Phospho-D-ribosyl)-5-amino-4-imidazolecarboxylate (R07405, EC 5.4.99.18). Catalysed by 5-(carboxyamino)imidazole ribonucleotide mutase: purE (K0V07_15065).
8) 1-(5-Phospho-D-ribosyl)-5-amino-4-imidazolecarboxylate <=> 1-(5'-Phosphoribosyl)-5-amino-4-(N-succinocarboxamide)-imidazole. Reaction R04591.
9) 1-(5'-Phosphoribosyl)-5-amino-4-(N-succinocarboxamide)-imidazole <=> 1-(5'-Phosphoribosyl)-5-amino-4-imidazolecarboxamide. 1-(5'-Phosphoribosyl)-5-amino-4-(N-succinocarboxamide)-imidazole <=> Fumarate + 1-(5'-Phosphoribosyl)-5-amino-4-imidazolecarboxamide (R04559, EC 4.3.2.2). Catalysed by adenylosuccinate lyase: purB (K0V07_04035).
10) 1-(5'-Phosphoribosyl)-5-amino-4-imidazolecarboxamide => 1-(5'-Phosphoribosyl)-5-formamido-4-imidazolecarboxamide. 10-Formyltetrahydrofolate + 1-(5'-Phosphoribosyl)-5-amino-4-imidazolecarboxamide <=> Tetrahydrofolate + 1-(5'-Phosphoribosyl)-5-formamido-4-imidazolecarboxamide (R04560, EC 2.1.2.3). Catalysed by phosphoribosylaminoimidazolecarboxamide formyltransferase / IMP cyclohydrolase: purH (K0V07_01020).
11) 1-(5'-Phosphoribosyl)-5-formamido-4-imidazolecarboxamide <=> IMP. IMP + H2O <=> 1-(5'-Phosphoribosyl)-5-formamido-4-imidazolecarboxamide (R01127, EC 3.5.4.10). Catalysed by phosphoribosylaminoimidazolecarboxamide formyltransferase / IMP cyclohydrolase: purH.

## Adenine ribonucleotide biosynthesis, IMP => ADP,ATP (module M00049, complete in this genome)
1) IMP => N6-(1,2-Dicarboxyethyl)-AMP. Reaction R01135.
2) N6-(1,2-Dicarboxyethyl)-AMP => AMP. N6-(1,2-Dicarboxyethyl)-AMP <=> Fumarate + AMP (R01083, EC 4.3.2.2). Catalysed by adenylosuccinate lyase: purB.
3) AMP <=> ADP. ATP + AMP <=> 2 ADP (R00127, EC 2.7.4.3). Catalysed by adenylate kinase: K0V07_06310.
4) ADP <=> ATP. ATP + NDP <=> ADP + Nucleoside triphosphate (R00331, EC 2.7.4.6). Catalysed by nucleoside-diphosphate kinase: ndk (K0V07_08455).

## Guanine ribonucleotide biosynthesis, IMP => GDP,GTP (module M00050, partly present)
1) IMP => Xanthosine 5'-phosphate. Reaction R01130.
2) Xanthosine 5'-phosphate => GMP. ATP + Xanthosine 5'-phosphate + Ammonia <=> AMP + Diphosphate + GMP (R01230, EC 6.3.5.2). Catalysed by GMP synthase (glutamine-hydrolysing): guaA (K0V07_16250). Alternatively: ATP + Xanthosine 5'-phosphate + L-Glutamine + H2O <=> AMP + Diphosphate + GMP + L-Glutamate (R01231, EC 6.3.5.2). Catalysed by GMP synthase (glutamine-hydrolysing): guaA.
3) GMP <=> GDP. ATP + GMP <=> ADP + GDP (R00332, EC 2.7.4.8). Catalysed by guanylate kinase: gmk (K0V07_03920).
4) GDP <=> GTP. ATP + GDP <=> ADP + GTP (R00330, EC 2.7.4.6). Catalysed by nucleoside-diphosphate kinase: ndk.

## Further reactions
IMP => Inosine. IMP + H2O <=> Inosine + Orthophosphate (R01126, EC 3.1.3.5). Catalysed by 5'/3'-nucleotidase: surE (K0V07_07815).
AMP => Adenosine. AMP + H2O <=> Adenosine + Orthophosphate (R00183, EC 3.1.3.5). Catalysed by 5'/3'-nucleotidase: surE.
GMP => Guanosine. GMP + H2O <=> Guanosine + Orthophosphate (R01227, EC 3.1.3.5). Catalysed by 5'/3'-nucleotidase: surE.
Hypoxanthine => IMP. IMP + Diphosphate <=> Hypoxanthine + 5-Phospho-alpha-D-ribose 1-diphosphate (R01132, EC 2.4.2.8). Catalysed by hypoxanthine phosphoribosyltransferase: hpt (K0V07_15230).
dAMP <=> dADP. ATP + dAMP <=> ADP + dADP (R01547, EC 2.7.4.3). Catalysed by adenylate kinase: K0V07_06310.
dADP <=> dATP. ATP + dADP <=> ADP + dATP (R01137, EC 2.7.4.6). Catalysed by nucleoside-diphosphate kinase: ndk.
dAMP <=> Deoxyadenosine. dAMP + H2O <=> Deoxyadenosine + Orthophosphate (R02088, EC 3.1.3.5). Catalysed by 5'/3'-nucleotidase: surE.
Xanthine => Xanthosine 5'-phosphate. Xanthosine 5'-phosphate + Diphosphate <=> Xanthine + 5-Phospho-alpha-D-ribose 1-diphosphate (R02142, EC 2.4.2.8). Catalysed by hypoxanthine phosphoribosyltransferase: hpt.
Xanthosine 5'-phosphate => Xanthosine. Xanthosine 5'-phosphate + H2O <=> Xanthosine + Orthophosphate (R02719, EC 3.1.3.5). Catalysed by 5'/3'-nucleotidase: surE.
Guanine => GMP. GMP + Diphosphate <=> Guanine + 5-Phospho-alpha-D-ribose 1-diphosphate (R01229, EC 2.4.2.8). Catalysed by hypoxanthine phosphoribosyltransferase: hpt.
dGDP <=> dGTP. ATP + dGDP <=> ADP + dGTP (R01857, EC 2.7.4.6). Catalysed by nucleoside-diphosphate kinase: ndk.
dGTP => dGMP. dGTP + H2O <=> dGMP + Diphosphate (R01855, EC 3.6.1.-). Catalysed by XTP/dITP diphosphohydrolase: rdgB (K0V07_02685).
dGMP <=> Deoxyguanosine. dGMP + H2O <=> Deoxyguanosine + Orthophosphate (R01968, EC 3.1.3.5). Catalysed by 5'/3'-nucleotidase: surE.
dGMP <=> dGDP. ATP + dGMP <=> ADP + dGDP (R02090, EC 2.7.4.8). Catalysed by guanylate kinase: gmk.
N6-Succino-2-amino-2'-deoxyadenylate => dZMP. N6-Succino-2-amino-2'-deoxyadenylate <=> dZMP + Fumarate (R12851, EC 4.3.2.2). Catalysed by adenylosuccinate lyase: purB.
dZMP => dZDP. dZMP + ATP <=> dZDP + ADP (R12852, EC 2.7.4.8). Catalysed by guanylate kinase: gmk.
dZDP => dZTP. dZDP + ATP <=> dZTP + ADP (R12853, EC 2.7.4.6). Catalysed by nucleoside-diphosphate kinase: ndk.
dGTP => Deoxyguanosine. dGTP + H2O <=> Deoxyguanosine + Triphosphate (R01856, EC 3.1.5.1). Catalysed by dGTPase: dgt (K0V07_12855).
IDP <=> ITP. ATP + IDP <=> ADP + ITP (R00722, EC 2.7.4.6). Catalysed by nucleoside-diphosphate kinase: ndk.
ITP => IMP. ITP + H2O <=> IMP + Diphosphate (R00720, EC 3.6.1.66). Catalysed by XTP/dITP diphosphohydrolase: rdgB.
XTP => Xanthosine 5'-phosphate. XTP + H2O <=> Xanthosine 5'-phosphate + Diphosphate (R02720, EC 3.6.1.66). Catalysed by XTP/dITP diphosphohydrolase: rdgB.
dIDP <=> dITP. ATP + dIDP <=> ADP + dITP (R03530, EC 2.7.4.6). Catalysed by nucleoside-diphosphate kinase: ndk.
dITP => 2'-Deoxyinosine 5'-phosphate. dITP + H2O <=> 2'-Deoxyinosine 5'-phosphate + Diphosphate (R03531, EC 3.6.1.66). Catalysed by XTP/dITP diphosphohydrolase: rdgB.
2',3'-Cyclic AMP => 3'-AMP. 2',3'-Cyclic AMP + H2O <=> 3'-AMP (R03537, EC 3.1.4.16). Catalysed by 2',3'-cyclic-nucleotide 2'-phosphodiesterase: K0V07_06890.
3'-AMP => Adenosine. 3'-AMP + H2O <=> Adenosine + Orthophosphate (R01562, EC 3.1.3.6). Catalysed by 5'/3'-nucleotidase: surE.
2',3'-Cyclic GMP => Guanosine 3'-phosphate. 2',3'-Cyclic GMP + H2O <=> Guanosine 3'-phosphate (R05135, EC 3.1.4.16). Catalysed by 2',3'-cyclic-nucleotide 2'-phosphodiesterase: K0V07_06890.
Guanosine 3'-phosphate => Guanosine. Guanosine 3'-phosphate + H2O <=> Guanosine + Orthophosphate (R02148, EC 3.1.3.6). Catalysed by 5'/3'-nucleotidase: surE.
Sulfate => Adenylyl sulfate. ATP + Sulfate <=> Diphosphate + Adenylyl sulfate (R00529, EC 2.7.7.4). Catalysed by sulfate adenylyltransferase subunit 2: cysD (K0V07_00145).
Adenylyl sulfate => 3'-Phosphoadenylyl sulfate. ATP + Adenylyl sulfate <=> ADP + 3'-Phosphoadenylyl sulfate (R00509, EC 2.7.1.25). Catalysed by adenylylsulfate kinase: cysC (K0V07_00150).

## Modules complete in this genome
De novo purine biosynthesis, PRPP + glutamine => IMP (M00048)
Adenine ribonucleotide biosynthesis, IMP => ADP,ATP (M00049)
